Coenzyme A biosynthesis in Criibacterium bergeronii

Class: Cofactor biosynthesis. Proteins placed by automatic annotation (unreviewed entries).

Sub-pathway: CoA from (R)-pantothenate
Step 1 of 5: pantothenate kinase (EC 2.7.1.33). Genes: BBG48_009715 (A0A371IJ37), BBG48_003255 (A0A371IMB4)
  (R)-pantothenate + ATP = (R)-4'-phosphopantothenate + ADP + H(+) [RHEA:16373]
Step 3 of 5: phosphopantothenoylcysteine decarboxylase (EC 4.1.1.36); phosphopantothenate--cysteine ligase (CTP) (EC 6.3.2.5). Genes: coaBC (BBG48_007595, A0A371IKA0)
  N-[(R)-4-phosphopantothenoyl]-L-cysteine + H(+) = (R)-4'-phosphopantetheine + CO2 [RHEA:16793]
  (R)-4'-phosphopantothenate + L-cysteine + CTP = N-[(R)-4-phosphopantothenoyl]-L-cysteine + CMP + diphosphate + H(+) [RHEA:19397]
Step 4 of 5: pantetheine-phosphate adenylyltransferase (EC 2.7.7.3). Genes: coaD (BBG48_002510, A0A371INA0)
  (R)-4'-phosphopantetheine + ATP + H(+) = 3'-dephospho-CoA + diphosphate [RHEA:19801]
Step 5 of 5: dephospho-CoA kinase (EC 2.7.1.24). Genes: coaE (BBG48_007740, A0A371IK62)
  3'-dephospho-CoA + ATP = ADP + CoA + H(+) [RHEA:18245]
